Pentose phosphate pathway in Tepidimonas charontis

Class: Carbohydrate degradation. Proteins placed by automatic annotation (unreviewed entries).

Sub-pathway: D-ribose 5-phosphate from D-ribulose 5-phosphate (non-oxidative stage)
Step 1 of 1: ribose-5-phosphate isomerase (EC 5.3.1.6). Genes: rpiA (Tchar_00001, A0A554XKM4)
  aldehydo-D-ribose 5-phosphate = D-ribulose 5-phosphate [RHEA:14657]

Sub-pathway: D-glyceraldehyde 3-phosphate and beta-D-fructose 6-phosphate from D-ribose 5-phosphate and D-xylulose 5-phosphate (non-oxidative stage)
Step 2 of 3: transaldolase (EC 2.2.1.2). Genes: tal (Tchar_00213, A0A554XK11)
  D-sedoheptulose 7-phosphate + D-glyceraldehyde 3-phosphate = D-erythrose 4-phosphate + beta-D-fructose 6-phosphate [RHEA:17053]
